Pathway: Integrated stress response (ISR) signaling pathway - Chloroflexus aggregans
KEGG pathway cag04156
Organism: Chloroflexus aggregans (Prokaryotes > Bacteria > Chloroflexota > Chloroflexus)
Genes are placed on KEGG's reference pathway by orthology. The organism may not use every step.
Class: Cellular Processes > Cell growth and death

## Genes
Cagg_0488: chaperonin GroEL [K04077; EC 5.6.1.7]
Cagg_1055: chaperonin GroEL [K04077; EC 5.6.1.7]
Cagg_2489: molecular chaperone HtpG [K04079]
